EMBL GEMs Tetrasphaera australiensis Ben110: Methylglyoxal Metabolism
Organism: Tetrasphaera australiensis Ben110
3 reactions and 7 genes.
The model file names no subsystems; reactions are grouped by the subsystem or pathway that their identifiers have in BiGG, VMH, KEGG or MetaCyc, so a group may be only a fragment of its pathway.

reaction | equation | compartment | EC | gene rule | PMID
Hydroxyacylglutathione hydrolase | H2O + (R)-S-Lactoylglutathione => Reduced glutathione + H+ + D-Lactate | cytosol | 3.1.2.6 | WP_048694621.1 or WP_048697100.1 or WP_048699247.1 | -
Methylglyoxal synthase | Dihydroxyacetone phosphate => Methylglyoxal + Phosphate | cytosol | 4.2.3.3 | WP_048699545.1 (can also be spontaneous) | -
Aldose reductase (methylglyoxal) | H+ + Methylglyoxal + NADPH => Acetol + NADP+ | cytosol | 1.1.1.- | WP_048692820.1 or WP_048697486.1 or WP_048699397.1 | -

Genes: WP_048692820.1, WP_048697486.1, WP_048699397.1, WP_048694621.1, WP_048697100.1, WP_048699247.1, WP_048699545.1